Organism: Planococcus citreus. Proteins placed by automatic annotation (unreviewed entries).

Member: 3-hydroxyacyl-CoA dehydrogenase (EC 1.1.1.35). Genes: DFR62_3022 (A0A497YCS9)
  a (3S)-3-hydroxyacyl-CoA + NAD(+) = a 3-oxoacyl-CoA + NADH + H(+) [RHEA:22432]

Pathway: fatty acid beta-oxidation (lipid metabolism) in Planococcus citreus.
